Pathway: Homologous recombination - Hydractinia symbiolongicarpus
KEGG pathway hsy03440
Organism: Hydractinia symbiolongicarpus (Eukaryotes > Animals > other Eumetazoa > Cnidarians)
Genes are placed on KEGG's reference pathway by orthology. The organism may not use every step.
Class: Genetic Information Processing > Replication and repair

Homologous recombination (HR) is essential for the accurate repair of DNA double-strand breaks (DSBs), potentially lethal lesions. HR takes place in the late S-G2 phase of the cell cycle and involves the generation of a single-stranded region of DNA, followed by strand invasion, formation of a Holliday junction, DNA synthesis using the intact strand as a template, branch migration and resolution. It is investigated that RecA/Rad51 family proteins play a central role. The breast cancer susceptibility protein Brca2 and the RecQ helicase BLM (Bloom syndrome mutated) are tumor suppressors that maintain genome integrity, at least in part, through HR.

## Interactions and regulation (reference wiring, genes placed by orthology)
* Key: -> activation, -| inhibition, => induced expression, =| repressed expression, --- binding, -+- dissociation, ..> indirect effect, -/- lost interaction, ... state change.
* 130662718 [RAD50] --- 130636738 [MRE11]
* 130630485 [BABAM] --- 130657364 [BRE]; 130635732 [BRCC3]

## Genes
* 130654571: cyclin-dependent kinase 1-like [K02087; EC 2.7.11.22, 2.7.11.23]
* 130622071: cyclin-dependent kinase 2-like [K02206; EC 2.7.11.22]
* 130656382: DNA replication licensing factor mcm5-like [K02209; EC 5.6.2.3]
* 130623525: DNA replication licensing factor mcm7-like [K02210; EC 5.6.2.3]
* 130614066: DNA replication licensing factor mcm4-A-like [K02212; EC 5.6.2.3]
* 130635878: serine/threonine-protein kinase Chk1-like [K02216; EC 2.7.11.1]
* 130630361: DNA polymerase delta catalytic subunit-like [K02327; EC 2.7.7.7]
* 130649574: DNA polymerase delta subunit 2 [K02328]
* 130625590: DNA replication licensing factor mcm2-like [K02540; EC 5.6.2.3]
* 130647955: DNA replication licensing factor MCM3-like [K02541; EC 5.6.2.3]
* 130621987: zygotic DNA replication licensing factor mcm6-like [K02542; EC 5.6.2.3]
* 130623658: cell cycle checkpoint protein RAD1-like [K02830; EC 3.1.11.2]
* 130655902: single-stranded DNA-binding protein 1-A, mitochondrial-like [K03111]
* 130645100: DNA topoisomerase 3-alpha-like [K03165; EC 5.6.2.1]
* 130662343: DNA topoisomerase 3-beta-1-like [K03165; EC 5.6.2.1]
* 130662552: DNA topoisomerase 3-beta-1-like [K03165; EC 5.6.2.1]
* 130636237: DNA polymerase delta subunit 3-like [K03504]
* 130612836: ATP-dependent DNA helicase RecQ-like [K03654; EC 5.6.2.4]
* 130613180: ATP-dependent DNA helicase RecQ-like [K03654; EC 5.6.2.4]
* 130613930: uncharacterized protein LOC130613930 [K03654; EC 5.6.2.4]
* 130614278: uncharacterized protein LOC130614278 [K03654; EC 5.6.2.4]
* 130621119: ATP-dependent DNA helicase RecQ-like [K03654; EC 5.6.2.4]
* 130622364: uncharacterized protein LOC130622364 [K03654; EC 5.6.2.4]
* 130623477: uncharacterized protein LOC130623477 [K03654; EC 5.6.2.4]
* 130623610: uncharacterized protein LOC130623610 [K03654; EC 5.6.2.4]
* 130623903: ATP-dependent DNA helicase RecQ-like [K03654; EC 5.6.2.4]
* 130625010: uncharacterized protein LOC130625010 [K03654; EC 5.6.2.4]
* 130628683: ATP-dependent DNA helicase RecQ-like [K03654; EC 5.6.2.4]
* 130630083: uncharacterized protein LOC130630083 [K03654; EC 5.6.2.4]
* 130635473: uncharacterized protein LOC130635473 [K03654; EC 5.6.2.4]
* 130641159: ATP-dependent DNA helicase RecQ-like [K03654; EC 5.6.2.4]
* 130644896: uncharacterized protein LOC130644896 [K03654; EC 5.6.2.4]
* 130645965: uncharacterized protein LOC130645965 [K03654; EC 5.6.2.4]
* 130646031: ATP-dependent DNA helicase RecQ-like [K03654; EC 5.6.2.4]
* 130647761: uncharacterized protein LOC130647761 [K03654; EC 5.6.2.4]
* 130654739: uncharacterized protein LOC130654739 [K03654; EC 5.6.2.4]
* 130613141: DNA repair protein RAD51 homolog A-like [K04482]
* 130655469: serine-protein kinase ATM-like isoform X1 [K04728; EC 2.7.11.1]
* 130662336: serine/threonine-protein kinase ATR-like [K06640; EC 2.7.11.1]
* 130641043: serine/threonine-protein kinase Chk2-like [K06641; EC 2.7.11.1]
* 130655047: calcium/calmodulin-dependent protein kinase type 1-like [K06641; EC 2.7.11.1]
* 130630260: cell cycle checkpoint protein [K06662]
* 130623862: replication protein A 70 kDa DNA-binding subunit-like [K07466]
* 130644689: DNA mismatch repair protein MLH1 [K08734]
* 130647389: DNA mismatch repair protein MSH6 [K08737]
* 130625777: ubiquitin-conjugating enzyme E2 N [K10580; EC 2.3.2.23]
* 130656766: E3 ubiquitin-protein ligase RNF8-like [K10667; EC 2.3.2.27]
* 130622659: BRCA1-associated RING domain protein 1 [K10683]
* 130614424: ubiquitin-conjugating enzyme E2 variant [K10704]
* 130644392: topoisomerase (DNA) II binding protein 1 [K10728]
* 130613951: ATP-dependent DNA helicase Q4-like isoform X1 [K10730; EC 5.6.2.4]
* 130655228: replication factor A2 [K10739]
* 130656455: replication factor A3 [K10740]
* 130654368: DNA replication ATP-dependent helicase/nuclease DNA2-like isoform X1 [K10742; EC 5.6.2.3, 3.1.-.-]
* 130644313: exonuclease 1 [K10746; EC 3.1.-.-]
* 130648695: DNA ligase 1-like isoform X1 [K10747; EC 6.5.1.1, 6.5.1.6, 6.5.1.7]
* 130636738: double-strand break repair protein MRE11 [K10865]
* 130662718: DNA repair protein RAD50-like isoform X1 [K10866; EC 3.6.-.-]
* 130656348: RAD51-like protein 1 [K10869]
* 130622871: RAD51-like protein 2 [K10870]
* 130623025: RAD51-like protein 3 [K10871]
* 130630673: DNA repair and recombination protein RAD54 and RAD54-like protein [K10875; EC 5.6.2.-]
* 130623585: DNA repair and recombination protein RAD54B [K10877; EC 5.6.2.-]
* 130654683: DNA-repair protein XRCC2 [K10879]
* 130657526: DNA-repair protein XRCC3 [K10880]
* 130622277: 26S proteasome complex subunit SEM1-like [K10881]
* 130649082: crossover junction endonuclease EME1-like [K10882; EC 3.1.22.-]
* 130654340: bifunctional 3'-5' exonuclease/ATP-dependent helicase WRN-like isoform X1 [K10900; EC 5.6.2.4]
* 130613484: ATP-dependent DNA helicase RecQ-like [K10901; EC 5.6.2.4]
* 130614601: ATP-dependent DNA helicase RecQ-like [K10901; EC 5.6.2.4]
* 130623239: putative ATP-dependent DNA helicase Q1 [K10901; EC 5.6.2.4]
* 130623641: ATP-dependent DNA helicase RecQ-like [K10901; EC 5.6.2.4]
* 130625205: ATP-dependent DNA helicase RecQ-like [K10901; EC 5.6.2.4]
* 130628651: uncharacterized protein LOC130628651 [K10901; EC 5.6.2.4]
* 130628672: ATP-dependent DNA helicase RecQ-like [K10901; EC 5.6.2.4]
* 130630089: ATP-dependent DNA helicase Q1-like [K10901; EC 5.6.2.4]
* 130630113: uncharacterized protein LOC130630113 [K10901; EC 5.6.2.4]
* 130636454: recQ-like DNA helicase BLM [K10901; EC 5.6.2.4]
* 130636680: ATP-dependent DNA helicase RecQ-like [K10901; EC 5.6.2.4]
* 130648852: ATP-dependent DNA helicase RecQ-like [K10901; EC 5.6.2.4]
* 130649185: ATP-dependent DNA helicase RecQ-like [K10901; EC 5.6.2.4]
* 130649439: ATP-dependent DNA helicase RecQ-like [K10901; EC 5.6.2.4]
* 130651353: ATP-dependent DNA helicase RecQ-like [K10901; EC 5.6.2.4]
* 130653782: ATP-dependent DNA helicase RecQ-like [K10901; EC 5.6.2.4]
* 130654226: ATP-dependent DNA helicase Q5-like [K10902; EC 5.6.2.4]
* 130621805: HUS1 checkpoint protein [K10903]
* 130645556: RecQ-mediated genome instability protein 1 [K10990]
* 130654634: regulator of telomere elongation helicase 1-like [K11136; EC 5.6.2.3]
* 130646938: core histone macro-H2A.1-like isoform X1 [K11251]
* 130657473: late histone H2A.2.2-like [K11251]
* 130654798: sister chromatid cohesion protein PDS5 [K11267]
* 130656216: histone H1-delta-like [K11275]
* 130656326: histone H1-delta-like [K11275]
* 130656427: histone H1-delta-like [K11275]
* 130656958: late histone H1-like [K11275]
* 130657104: histone H1-delta-like [K11275]
* 130657106: histone H1-delta-like [K11275]
* 130657128: histone H1-delta-like [K11275]
* 130657133: histone H1-delta-like [K11275]
* 130657146: histone H1-delta-like [K11275]
* 130657372: histone H1-delta-like [K11275]
* 130657407: histone H1-delta-like [K11275]
* 130657433: histone H1-delta-like [K11275]
* 130657506: histone H1-delta-like [K11275]
* 130657577: histone H1-delta-like [K11275]
* 130657585: histone H1-delta-like [K11275]
* 130657693: histone H1-delta-like [K11275]
* 130657697: histone H1-delta-like [K11275]
* 130657764: histone H1-delta-like [K11275]
* 130658020: histone H1-delta-like [K11275]
* 130658029: histone H1-delta-like [K11275]
* 130635732: BRCA1/BRCA2-containing complex subunit 3 [K11864; EC 3.4.19.-]
* 130657364: BRCA1-A complex subunit BRE [K12173]
* 130654450: structure-specific endonuclease subunit SLX1 [K15078; EC 3.6.1.-]
* 130612916: uncharacterized protein LOC130612916 [K15255; EC 5.6.2.3]
* 130613465: ATP-dependent DNA helicase PIF1-like [K15255; EC 5.6.2.3]
* 130623034: uncharacterized protein LOC130623034 [K15255; EC 5.6.2.3]
* 130627561: ATP-dependent DNA helicase PIF1-like [K15255; EC 5.6.2.3]
* 130629727: ATP-dependent DNA helicase PIF1-like [K15255; EC 5.6.2.3]
* 130630060: uncharacterized protein LOC130630060 [K15255; EC 5.6.2.3]
* 130630072: uncharacterized protein LOC130630072 [K15255; EC 5.6.2.3]
* 130630169: ATP-dependent DNA helicase PIF1-like [K15255; EC 5.6.2.3]
* 130630305: uncharacterized protein LOC130630305 [K15255; EC 5.6.2.3]
* 130641612: ATP-dependent DNA helicase PIF5-like [K15255; EC 5.6.2.3]
* 130642208: ATP-dependent DNA helicase PIF1-like [K15255; EC 5.6.2.3]
* 130642364: uncharacterized protein LOC130642364 [K15255; EC 5.6.2.3]
* 130644198: ATP-dependent DNA helicase PIF1-like isoform X1 [K15255; EC 5.6.2.3]
* 130646196: ATP-dependent DNA helicase PIF1-like [K15255; EC 5.6.2.3]
* 130648031: uncharacterized protein LOC130648031 [K15255; EC 5.6.2.3]
* 130657876: uncharacterized protein LOC130657876 [K15255; EC 5.6.2.3]
* 130647042: holliday junction resolvase GEN1/YEN1 [K15338; EC 3.1.-.-]
* 130612950: synaptonemal complex protein 3 [K19528]
* 130630485: BRISC and BRCA1-A complex member 1 [K20776]
* 130641692: E3 SUMO-protein ligase NSE2 [K22756; EC 2.3.2.-]
* 130644752: fidgetin-like protein 1 [K22766; EC 5.6.2.-]
* 130630491: structural maintenance of chromosomes protein 5 [K22803]
* 130645629: structural maintenance of chromosomes protein 6 [K22804]
* 130654111: DNA repair-scaffolding protein [K22806]
* 130629656: non-structural maintenance of chromosomes element 1 homolog [K22817; EC 2.3.2.27]
* 130629687: non-structural maintenance of chromosomes element 1 homolog [K22817; EC 2.3.2.27]
* 130636021: non-structural maintenance of chromosomes element 3 [K22823]
* 130612402: non-structural maintenance of chromosomes element 4 [K22825]
* 130630381: zinc finger SWIM domain-containing protein 7 [K25770]
